# RNA processing > mRNA silencing > miRNA pathway > miRNA nuclear export factor (HASTY)

Organism: Lactuca sativa
Source: MapMan bin assignment (PLAZA 5.0)

Genes assigned to this bin (1):
- Lsat_1_v5_gn_2_64920

Identifier: 16.9.2.5
Parent bin: RNA processing > mRNA silencing > miRNA pathway
